Isoquinoline alkaloid biosynthesis - Rhodamnia argentea (silver malletwood)
KEGG pathway rarg00950
Organism: Rhodamnia argentea (silver malletwood) (Eukaryotes > Plants > Eudicots > Myrtle family)
Derived from the reference map by orthology, which does not show that the pathway is active here.
Class: Metabolism > Biosynthesis of other secondary metabolites

Isoquinoline alkaloids are tyrosine-derived plant alkaloids with an isoquinoline skeleton. Among them benzylisoquinoline alkaloids form an important group with potent pharmacological activity, including analgesic compounds of morphine and codeine, and anti-infective agents of berberine, palmatine, and magnoflorine. Biosynthesis of isoquinoline alkaloids proceeds via decarboxylation of tyrosine or DOPA to yield dopamine, which together with 4-hydroxyphenylacetaldehyde, an aldehyde derived from tyrosine, is converted to reticuline, an important precursor of various benzylisoquinoline alkaloids.

Reactions:
Dopamine => 3,4-Dihydroxyphenylacetaldehyde. Dopamine + H2O + Oxygen <=> 3,4-Dihydroxyphenylacetaldehyde + Ammonia + Hydrogen peroxide (R04300, EC 1.4.3.21). Catalysed by primary-amine oxidase: 115736946, 115736947, 115741415, 115753617, 115753618, 115753619, 115756367.
L-Tyrosine => 3,4-Dihydroxy-L-phenylalanine. Oxygen + 2 L-Tyrosine <=> 2 3,4-Dihydroxy-L-phenylalanine (R00031, EC 1.10.3.1). Catalysed by polyphenol oxidase: 115739671.
3,4-Dihydroxy-L-phenylalanine => Dopamine. 3,4-Dihydroxy-L-phenylalanine <=> Dopamine + CO2 (R02080, EC 4.1.1.28). Catalysed by aromatic-L-amino-acid/L-tryptophan decarboxylase: 115726347, 115729722, 115752335, 115752454, 115752456, 115756702.
L-Tyrosine => 3-(4-Hydroxyphenyl)pyruvate. L-Tyrosine + 2-Oxoglutarate <=> 3-(4-Hydroxyphenyl)pyruvate + L-Glutamate (R00734, EC 2.6.1.1, 2.6.1.5). Catalysed by aspartate aminotransferase, chloroplastic: 115726367; tyrosine aminotransferase: 115729858, 115731441, 115734047, 115752360, 125312598, 125312599, 125312601; aspartate aminotransferase, cytoplasmic: 115750104, 115753998, 115753999; aspartate aminotransferase, mitochondrial: 115733009, 115746900; bifunctional aspartate aminotransferase and glutamate/aspartate-prephenate aminotransferase: 115744092.
L-Tyrosine => Tyramine. L-Tyrosine <=> Tyramine + CO2 (R00736, EC 4.1.1.28). Catalysed by aromatic-L-amino-acid/L-tryptophan decarboxylase: 115726347, 115729722, 115752335, 115752454, 115752456, 115756702.
